Organism: Hordeum vulgare
Source: MapMan bin assignment (PLAZA 5.0)

Genes assigned to this bin (4):
Horvu_MOREX_2H01G305300, Horvu_MOREX_5H01G597600, Horvu_MOREX_7H01G621700, Horvu_MOREX_5H01G482400

MapMan bin: Protein biosynthesis > ribosome biogenesis > large ribosomal subunit (LSU) > LSU proteome > component RPL36a
Identifier: 17.1.2.1.38
Parent bin: Protein biosynthesis > ribosome biogenesis > large ribosomal subunit (LSU) > LSU proteome
